MapMan bin: Protein homeostasis > protein quality control > smallHsp holdase chaperone activities > class-ER protein
Species: Lotus japonicus
Database: MapMan bin assignment (PLAZA 5.0)
Identifier: 19.1.8.12
Parent bin: Protein homeostasis > protein quality control > smallHsp holdase chaperone activities

Genes assigned to this bin (2):
- Lj1g0022257
- Lj5g0004009
